One subsystem of AGORA2 Actinomyces naeslundii ERR2221356, a genome-scale metabolic model of Actinomyces naeslundii ERR2221356, version 2.01: 17 reactions and 17 genes.

- ATP + 2-deoxy-D-ribose => 2-deoxy-D-ribose 5-phosphate(2-) + ADP + H+ in the cytosol. Deoxyribokinase (EC 2.7.1.15), encoded by ERR2221356.contigs.RAST.CDS.870 or ERR2221356.contigs.RAST.CDS.1704.
- 2-deoxy-D-ribose 5-phosphate(2-) <=> Acetaldehyde + Glyceraldehyde 3-phosphate in the cytosol. 2-Deoxy-D-ribose-5-phosphate acetaldehyde-lyase (EC 4.1.2.4), encoded by ERR2221356.contigs.RAST.CDS.2235.
- Glyceraldehyde 3-phosphate + Sedoheptulose 7-phosphate <=> D-Erythrose 4-phosphate + D-Fructose 6-phosphate in the cytosol. Transaldolase (EC 2.2.1.2), encoded by ERR2221356.contigs.RAST.CDS.2126.
- Sedoheptulose 1,7-bisphosphate <=> Dihydroxyacetone phosphate + D-Erythrose 4-phosphate in the cytosol. Sedoheptulose 1,7-bisphosphate D-glyceraldehyde-3-phosphate-lyase (EC 4.1.2.13), encoded by ERR2221356.contigs.RAST.CDS.1546.
- D-Erythrose 4-phosphate + D-xylulose 5-phosphate(2-) <=> D-Fructose 6-phosphate + Glyceraldehyde 3-phosphate in the cytosol. Transketolase (EC 2.2.1.1), encoded by ERR2221356.contigs.RAST.CDS.1986 or ERR2221356.contigs.RAST.CDS.1241 or ERR2221356.contigs.RAST.CDS.1242.
- alpha-D-Ribose 5-phosphate + D-xylulose 5-phosphate(2-) <=> Glyceraldehyde 3-phosphate + Sedoheptulose 7-phosphate in the cytosol. Transketolase (EC 2.2.1.1), encoded by ERR2221356.contigs.RAST.CDS.1986 or ERR2221356.contigs.RAST.CDS.1241 or ERR2221356.contigs.RAST.CDS.1242.
- ATP + Sedoheptulose 7-phosphate => ADP + H+ + Sedoheptulose 1,7-bisphosphate in the cytosol. ATPSedoheptulose 7-phosphate 1-phosphotransferase (EC 2.7.1.11), encoded by ERR2221356.contigs.RAST.CDS.2332.
- beta-D-glucose 6-phosphate + NADP+ <=> 6-phospho-D-glucono-1,5-lactone + H+ + NADPH in the cytosol. beta-D-Glucose-6-phosphateNADP+ 1-oxoreductase (EC 1.1.1.49), encoded by ERR2221356.contigs.RAST.CDS.2351.
- 6-phospho-D-glucono-1,5-lactone + H2O => 6-Phospho-D-gluconate + H+ in the cytosol. 6-Phosphogluconolactonase (EC 3.1.1.31), encoded by ERR2221356.contigs.RAST.CDS.2353.
- 6-Phospho-D-gluconate + NADP+ => CO2 + NADPH + D-ribulose 5-phosphate(2-) in the cytosol. Phosphogluconate Dehydrogenase (EC 1.1.1.351, 1.1.1.44), encoded by ERR2221356.contigs.RAST.CDS.2350.
- D-ribulose 5-phosphate(2-) <=> D-xylulose 5-phosphate(2-) in the cytosol. Ribulose 5-Phosphate 3-Epimerase (EC 5.1.3.1), encoded by ERR2221356.contigs.RAST.CDS.2299.
- alpha-D-Ribose 5-phosphate <=> D-ribulose 5-phosphate(2-) in the cytosol. Ribose-5-Phosphate Isomerase (EC 5.3.1.6), encoded by ERR2221356.contigs.RAST.CDS.1654 or ERR2221356.contigs.RAST.CDS.177.
- 6-Phospho-D-gluconate + NAD+ => CO2 + NADH + D-ribulose 5-phosphate(2-) in the cytosol. phosphogluconate dehydrogenase, NAD-dependent, encoded by ERR2221356.contigs.RAST.CDS.2350.
- D-Glucose 6-phosphate + NADP+ => 6-phospho-D-glucono-1,5-lactone + H+ + NADPH in the cytosol. glucose 6-phosphate dehydrogenase, encoded by ERR2221356.contigs.RAST.CDS.2351.
- ATP + D-gluconate => 6-Phospho-D-gluconate + ADP + H+ in the cytosol. gluconokinase (EC 2.7.1.12), encoded by ERR2221356.contigs.RAST.CDS.1834.
- ATP + D-ribose => ADP + H+ + alpha-D-Ribose 5-phosphate in the cytosol. Ribokinase (EC 2.7.1.15), encoded by ERR2221356.contigs.RAST.CDS.1704 or ERR2221356.contigs.RAST.CDS.870.
- ATP + alpha-D-Ribose 5-phosphate <=> AMP + H+ + 5-Phospho-alpha-D-ribose 1-diphosphate in the cytosol. Phosphoribosylpyrophosphate Synthetase (EC 2.7.6.1), encoded by ERR2221356.contigs.RAST.CDS.1778.

Genes: ERR2221356.contigs.RAST.CDS.870, ERR2221356.contigs.RAST.CDS.1704, ERR2221356.contigs.RAST.CDS.2235, ERR2221356.contigs.RAST.CDS.1546, ERR2221356.contigs.RAST.CDS.2351, ERR2221356.contigs.RAST.CDS.2350, ERR2221356.contigs.RAST.CDS.1834, ERR2221356.contigs.RAST.CDS.2332, ERR2221356.contigs.RAST.CDS.2353, ERR2221356.contigs.RAST.CDS.1778, ERR2221356.contigs.RAST.CDS.2299, ERR2221356.contigs.RAST.CDS.1654, ERR2221356.contigs.RAST.CDS.177, ERR2221356.contigs.RAST.CDS.2126, ERR2221356.contigs.RAST.CDS.1986, ERR2221356.contigs.RAST.CDS.1241, ERR2221356.contigs.RAST.CDS.1242

Subsystem: Pentose phosphate pathway